MapMan bin: 10 > 3 > 3
Species: Solanum tuberosum
Database: MapMan bin assignment (Mercator4 v7, UniTato)
Identifier: 10.3.3
Parent bin: Phytohormone action > brassinosteroid
Child terms with annotated genes: 10 > 3 > 3 > 1 (12); 10 > 3 > 3 > 2 (1)

10 > 3 > 3 > 1 (12):
- Soltu.DM.03G001290
- Soltu.DM.05G001270
- Soltu.DM.05G001280
- Soltu.DM.05G001290
- Soltu.DM.05G001330
- Soltu.DM.05G001340
- Soltu.DM.05G001350
- Soltu.DM.05G001380
- Soltu.DM.05G001390
- Soltu.DM.11G012800
- Soltu.DM.11G012910
- Soltu.DM.11G013110

10 > 3 > 3 > 2 (1):
- Soltu.DM.03G034600
